Fatty acid beta-oxidation in Roseovarius aestuarii

Class: Lipid metabolism. Proteins placed by automatic annotation (unreviewed entries).

Member: 3-hydroxyacyl-CoA dehydrogenase (EC 1.1.1.35). Genes: fadJ_1 (ROA7745_02353, A0A1X7BSE1), fadJ_2 (ROA7745_02584, A0A1X7BT27), fadB_2 (ROA7745_04346, A0A1X7BYX8)
  a (3S)-3-hydroxyacyl-CoA + NAD(+) = a 3-oxoacyl-CoA + NADH + H(+) [RHEA:22432]
Other members. Genes: fadB_1 (ROA7745_03265, A0A1X7BUW8)
